7,8-dihydroneopterin triphosphate biosynthesis in Hyaloscypha bicolor E

Class: Cofactor biosynthesis. Proteins placed by automatic annotation (unreviewed entries).

Sub-pathway: 7,8-dihydroneopterin triphosphate from GTP
Step 1 of 1: GTP cyclohydrolase I (EC 3.5.4.16). Genes: K444DRAFT_542624 (A0A2J6SPT8)
  GTP + H2O = 7,8-dihydroneopterin 3'-triphosphate + formate + H(+) [RHEA:17473]
